One subsystem of 16bestgem Saccharina latissima FEMALE, a genome-scale metabolic model of Saccharina latissima: 3 reactions and 14 genes.

reaction | equation | compartment | EC | gene rule | PMID
alpha-D-Glucose 1-phosphate 1,6-phosphomutase | α-D-glucopyranose 1-phosphate <-> D-glucopyranose 6-phosphate | cytosol | - | (S_latissima_F_contig567_13413_1) or (S_latissima_F_contig631_14132_1) or (S_latissima_F_contig85_16381_1) or (S_latissima_F_contig963_17401_1) or (S_latissima_F_contig42_11440_1) | -
Maltodextrin glucosidase (maltotriose) | maltotriose + H2O -> maltose + D-glucopyranose | cytosol | - | (S_latissima_F_contig598_13750_1) or (S_latissima_F_contig55_13224_1) or (S_latissima_F_contig1065_545_1) | -
ATP:D-glucose 6-phosphotransferase | D-glucopyranose + ATP -> D-glucopyranose 6-phosphate + ADP + H+ | cytosol | - | (S_latissima_F_contig617_13978_1) or (S_latissima_F_contig513_12802_1) or (S_latissima_F_contig508_12708_1) or (S_latissima_F_contig2_5917_1) or (S_latissima_F_contig754_15381_1) or (S_latissima_F_contig108_668_1) | -

Subsystem: glycogen degradation I